A KEGG organism pathway
Organism: Aureimonas sp. SA4125 (Prokaryotes > Bacteria > Alphaproteobacteria > Aureimonas)
Projected from a reference pathway through KEGG orthologs, so not all of it need apply to this organism.

Reaction sequence 1 (genes listed for only part of it):
Step 1: D-Erythrose 4-phosphate <=> 4-Phospho-D-erythronate. Reaction R01825. No gene is listed for this step.
Step 2: 4-Phospho-D-erythronate <=> 2-Oxo-3-hydroxy-4-phosphobutanoate. Reaction R04210. No gene is listed for this step.
Step 3: 2-Oxo-3-hydroxy-4-phosphobutanoate <=> O-Phospho-4-hydroxy-L-threonine. O-Phospho-4-hydroxy-L-threonine + 2-Oxoglutarate <=> 2-Oxo-3-hydroxy-4-phosphobutanoate + L-Glutamate (R05085, EC 2.6.1.52). Catalysed by phosphoserine aminotransferase: Sa4125_07810.
Step 4: O-Phospho-4-hydroxy-L-threonine => 2-Amino-3-oxo-4-phosphonooxybutyrate. O-Phospho-4-hydroxy-L-threonine + NAD+ <=> 2-Amino-3-oxo-4-phosphonooxybutyrate + NADH + H+ (R05681, EC 1.1.1.262). Catalysed by 4-hydroxythreonine-4-phosphate dehydrogenase: pdxA2_1 (Sa4125_05500), pdxA2_2 (Sa4125_08780), pdxA (Sa4125_15870).
Step 5: 2-Amino-3-oxo-4-phosphonooxybutyrate => 3-Amino-2-oxopropyl phosphate. 2-Amino-3-oxo-4-phosphonooxybutyrate <=> 3-Amino-2-oxopropyl phosphate + CO2 (R07406, EC 1.1.1.262). Catalysed by 4-hydroxythreonine-4-phosphate dehydrogenase: pdxA2_1, pdxA2_2, pdxA.
Step 6: 3-Amino-2-oxopropyl phosphate => Pyridoxine phosphate. 3-Amino-2-oxopropyl phosphate + 1-Deoxy-D-xylulose 5-phosphate <=> Pyridoxine phosphate + Orthophosphate + 2 H2O (R05838, EC 2.6.99.2). Catalysed by pyridoxine 5-phosphate synthase: pdxJ (Sa4125_30540).
Step 7: Pyridoxine phosphate => Pyridoxal phosphate. Pyridoxine phosphate + Oxygen <=> Hydrogen peroxide + Pyridoxal phosphate (R00278, EC 1.4.3.5). Catalysed by pyridoxamine 5'-phosphate oxidase: pdxH (Sa4125_06300).

Further reactions:
O-Phospho-4-hydroxy-L-threonine => 4-Hydroxy-L-threonine. O-Phospho-4-hydroxy-L-threonine + H2O <=> 4-Hydroxy-L-threonine + Orthophosphate (R05086, EC 4.2.3.1). Catalysed by threonine synthase: thrC (Sa4125_06510).
Pyridoxal => Pyridoxal phosphate. ATP + Pyridoxal <=> ADP + Pyridoxal phosphate (R00174, EC 2.7.1.35). Catalysed by pyridoxine kinase: Sa4125_43570.
Pyridoxal <=> 4-Pyridoxolactone. Pyridoxal + NAD+ <=> 4-Pyridoxolactone + NADH + H+ (R01707, EC 1.1.1.107). Catalysed by pyridoxal 4-dehydrogenase: Sa4125_23760.
4-Pyridoxolactone => 4-Pyridoxate. 4-Pyridoxolactone + H2O <=> 4-Pyridoxate (R02992, EC 3.1.1.27). Catalysed by 4-pyridoxolactonase: Sa4125_23780.
4-Pyridoxate => 2-Methyl-3-hydroxy-5-formylpyridine-4-carboxylate. 4-Pyridoxate + Acceptor <=> 2-Methyl-3-hydroxy-5-formylpyridine-4-carboxylate + Reduced acceptor (R02993, EC 1.1.99.42). Catalysed by 4-pyridoxate dehydrogenase: Sa4125_23890.
2-Methyl-3-hydroxy-5-formylpyridine-4-carboxylate => 3-Hydroxy-2-methylpyridine-4,5-dicarboxylate. 3-Hydroxy-2-methylpyridine-4,5-dicarboxylate + NADH + H+ <=> 2-Methyl-3-hydroxy-5-formylpyridine-4-carboxylate + H2O + NAD+ (R04524, EC 1.2.1.100). Catalysed by 5-formyl-3-hydroxy-2-methylpyridine 4-carboxylic acid 5-dehydrogenase: Sa4125_23880.
3-Hydroxy-2-methylpyridine-4,5-dicarboxylate => 3-Hydroxy-2-methylpyridine-5-carboxylate. 3-Hydroxy-2-methylpyridine-4,5-dicarboxylate <=> 3-Hydroxy-2-methylpyridine-5-carboxylate + CO2 (R03461, EC 4.1.1.51). Catalysed by 3-hydroxy-2-methylpyridine-4,5-dicarboxylate 4-decarboxylase: Sa4125_23900.
3-Hydroxy-2-methylpyridine-5-carboxylate => 2-(Acetamidomethylene)succinate. 3-Hydroxy-2-methylpyridine-5-carboxylate + Oxygen + NADH + H+ <=> 2-(Acetamidomethylene)succinate + NAD+ (R03385, EC 1.14.13.242). Catalysed by 2-methyl-3-hydroxypyridine 5-carboxylic acid dioxygenase: Sa4125_23940.
2-(Acetamidomethylene)succinate => Succinate semialdehyde. 2-(Acetamidomethylene)succinate + 2 H2O <=> Acetate + Succinate semialdehyde + Ammonia + CO2 (R01649, EC 3.5.1.29). Catalysed by 2-(acetamidomethylene)succinate hydrolase: Sa4125_23950.
3-Hydroxy-2-methylpyridine-5-carboxylate => 2-(Acetamidomethylene)succinate. 3-Hydroxy-2-methylpyridine-5-carboxylate + Oxygen + NADPH + H+ <=> 2-(Acetamidomethylene)succinate + NADP+ (R03386, EC 1.14.13.242). Catalysed by 2-methyl-3-hydroxypyridine 5-carboxylic acid dioxygenase: Sa4125_23940.
Pyridoxine <=> Pyridoxal. Pyridoxine + Oxygen <=> Pyridoxal + Hydrogen peroxide (R01711, EC 1.4.3.5). Catalysed by pyridoxamine 5'-phosphate oxidase: pdxH.
Pyridoxine => Pyridoxine phosphate. ATP + Pyridoxine <=> ADP + Pyridoxine phosphate (R01909, EC 2.7.1.35). Catalysed by pyridoxine kinase: Sa4125_43570.
Pyridoxamine phosphate => Pyridoxal phosphate. Pyridoxamine phosphate + H2O + Oxygen <=> Pyridoxal phosphate + Ammonia + Hydrogen peroxide (R00277, EC 1.4.3.5). Catalysed by pyridoxamine 5'-phosphate oxidase: pdxH.
Pyridoxamine <=> Pyridoxal. Pyridoxamine + H2O + Oxygen <=> Pyridoxal + Ammonia + Hydrogen peroxide (R01710, EC 1.4.3.5). Catalysed by pyridoxamine 5'-phosphate oxidase: pdxH.
Pyridoxamine <=> Pyridoxal. Pyridoxamine + Pyruvate <=> Pyridoxal + L-Alanine (R01712, EC 2.6.1.30). Catalysed by pyridoxamine---pyruvate transaminase: Sa4125_23770.
Pyridoxamine => Pyridoxamine phosphate. ATP + Pyridoxamine <=> ADP + Pyridoxamine phosphate (R02493, EC 2.7.1.35). Catalysed by pyridoxine kinase: Sa4125_43570.

The pathway described above: Vitamin B6 metabolism - Aureimonas sp. SA4125
KEGG pathway auz00750
Class: Metabolism > Metabolism of cofactors and vitamins
